Organism: Acetomicrobium hydrogeniformans ATCC BAA-1850. Proteins placed by automatic annotation (unreviewed entries).

Member: phosphate propanoyltransferase (EC 2.3.1.222). Genes: HMPREF1705_02694 (A0A0T5XAV9)
  propanoyl-CoA + phosphate = propanoyl phosphate + CoA [RHEA:28046]

Pathway: 1,2-propanediol degradation (polyol metabolism) in Acetomicrobium hydrogeniformans ATCC BAA-1850.
